FMN biosynthesis in Vibrio mytili

Class: Cofactor biosynthesis. Proteins placed by automatic annotation (unreviewed entries).

Sub-pathway: FMN from riboflavin (ATP route)
Step 1 of 1: riboflavin kinase (EC 2.7.1.26); FAD synthase (EC 2.7.7.2). Genes: SU60_19525 (A0A0C3DDP6)
  riboflavin + ATP = FMN + ADP + H(+) [RHEA:14357]
  FMN + ATP + H(+) = FAD + diphosphate [RHEA:17237]
